# Pentose phosphate pathway - Caldicellulosiruptor changbaiensis
KEGG pathway ccha00030
Organism: Caldicellulosiruptor changbaiensis (Prokaryotes > Bacteria > other Bacillota > Caldicellulosiruptor)
Genes are placed on KEGG's reference pathway by orthology. The organism may not use every step.
Class: Metabolism > Carbohydrate metabolism

## Pentose phosphate pathway, non-oxidative phase, fructose-6P => ribose-5P (module M00007, complete in this genome)
Step 1: D-Fructose 6-phosphate + D-Glyceraldehyde 3-phosphate <=> D-Erythrose 4-phosphate + D-Xylulose 5-phosphate (R01067, EC 2.2.1.1). Catalysed by transketolase: ELD05_03865, ELD05_03870, ELD05_12040.
Step 2: D-Erythrose 4-phosphate + D-Fructose 6-phosphate <=> Sedoheptulose 7-phosphate + D-Glyceraldehyde 3-phosphate. Sedoheptulose 7-phosphate + D-Glyceraldehyde 3-phosphate <=> D-Erythrose 4-phosphate + D-Fructose 6-phosphate (R08575, EC 2.2.1.2). Catalysed by transaldolase: fsa (ELD05_05970).
Step 3: Sedoheptulose 7-phosphate + D-Glyceraldehyde 3-phosphate <=> D-Ribose 5-phosphate + D-Xylulose 5-phosphate (R01641, EC 2.2.1.1). Catalysed by transketolase: ELD05_03865, ELD05_03870, ELD05_12040.
Step 4: D-Xylulose 5-phosphate <=> D-Ribulose 5-phosphate. D-Ribulose 5-phosphate <=> D-Xylulose 5-phosphate (R01529, EC 5.1.3.1). Catalysed by ribulose-phosphate 3-epimerase: ELD05_05780.
Step 5: D-Ribulose 5-phosphate <=> D-Ribose 5-phosphate. D-Ribose 5-phosphate <=> D-Ribulose 5-phosphate (R01056, EC 5.3.1.6). Catalysed by ribose 5-phosphate isomerase B: rpiB (ELD05_02965).

## Pentose phosphate pathway (Pentose phosphate cycle) (module M00004, partly present)
Step 1: beta-D-Glucose 6-phosphate => D-Glucono-1,5-lactone 6-phosphate. Reaction R02736 or R10907. No gene is listed for this step.
Step 2: D-Glucono-1,5-lactone 6-phosphate => 6-Phospho-D-gluconate. Reaction R02035. No gene is listed for this step.
Step 3: 6-Phospho-D-gluconate => D-Ribulose 5-phosphate. Reaction R01528 or R10221. No gene is listed for this step.
Step 4: D-Ribulose 5-phosphate <=> D-Xylulose 5-phosphate. Reaction R01529 (ELD05_05780), as in step 4 of module M00007.
Step 5: From the product of step 3: D-Ribulose 5-phosphate <=> D-Ribose 5-phosphate. Reaction R01056 (rpiB), as in step 5 of module M00007.
Step 6: D-Ribose 5-phosphate + D-Xylulose 5-phosphate <=> Sedoheptulose 7-phosphate + D-Glyceraldehyde 3-phosphate. Reaction R01641 (ELD05_03865, ELD05_03870, ELD05_12040), as in step 3 of module M00007.
Step 7: Sedoheptulose 7-phosphate + D-Glyceraldehyde 3-phosphate <=> D-Erythrose 4-phosphate + D-Fructose 6-phosphate. Reaction R08575 (fsa), as in step 2 of module M00007.
Step 8: D-Erythrose 4-phosphate + D-Xylulose 5-phosphate <=> D-Fructose 6-phosphate + D-Glyceraldehyde 3-phosphate. Reaction R01067 (ELD05_03865, ELD05_03870, ELD05_12040), as in step 1 of module M00007.
Step 9: D-Fructose 6-phosphate <=> alpha-D-Glucose 6-phosphate. alpha-D-Glucose 6-phosphate <=> D-Fructose 6-phosphate (R13199, EC 5.3.1.9). Catalysed by glucose/mannose-6-phosphate isomerase: ELD05_02875.
Step 10: alpha-D-Glucose 6-phosphate <=> beta-D-Glucose 6-phosphate (R02739, EC 5.3.1.9). Catalysed by glucose/mannose-6-phosphate isomerase: ELD05_02875.

## Formaldehyde assimilation, ribulose monophosphate pathway (module M00345, partly present)
Step 1: D-Ribulose 5-phosphate + Formaldehyde <=> D-arabino-Hex-3-ulose 6-phosphate. Reaction R05338. No gene is listed for this step.
Step 2: D-arabino-Hex-3-ulose 6-phosphate <=> D-Fructose 6-phosphate. Reaction R05339. No gene is listed for this step.
Step 3: D-Fructose 6-phosphate => D-Fructose 1,6-bisphosphate. ATP + D-Fructose 6-phosphate <=> ADP + D-Fructose 1,6-bisphosphate (R00756, EC 2.7.1.11). Catalysed by 6-phosphofructokinase 1: pfkA (ELD05_07150); ATP-dependent phosphofructokinase / diphosphate-dependent phosphofructokinase: ELD05_09310.
Step 4: D-Fructose 1,6-bisphosphate <=> D-Glyceraldehyde 3-phosphate. D-Fructose 1,6-bisphosphate <=> Glycerone phosphate + D-Glyceraldehyde 3-phosphate (R01068, EC 4.1.2.13). Catalysed by fructose-bisphosphate aldolase, class II: ELD05_01630, fba (ELD05_02885).

## Further reactions
  2-Dehydro-3-deoxy-6-phospho-D-gluconate <=> D-Glyceraldehyde 3-phosphate + Pyruvate (R05605, EC 4.1.2.14). Catalysed by 2-dehydro-3-deoxyphosphogluconate aldolase / (4S)-4-hydroxy-2-oxoglutarate aldolase: eda (ELD05_01650).
  D-Ribose 5-phosphate <=> 5-Phospho-alpha-D-ribose 1-diphosphate. ATP + D-Ribose 5-phosphate <=> AMP + 5-Phospho-alpha-D-ribose 1-diphosphate (R01049, EC 2.7.6.1). Catalysed by ribose-phosphate pyrophosphokinase: ELD05_02985.
  D-Glyceraldehyde => D-Glycerate. D-Glyceraldehyde + H2O + Oxidized ferredoxin <=> D-Glycerate + H+ + Reduced ferredoxin (R08571, EC 1.2.7.5). Catalysed by aldehyde:ferredoxin oxidoreductase: ELD05_10055.
  2-Dehydro-3-deoxy-D-gluconate => 2-Dehydro-3-deoxy-6-phospho-D-gluconate. ATP + 2-Dehydro-3-deoxy-D-gluconate <=> ADP + 2-Dehydro-3-deoxy-6-phospho-D-gluconate (R01541, EC 2.7.1.45). Catalysed by 2-dehydro-3-deoxygluconokinase: ELD05_01655.
  D-Fructose 6-phosphate <=> D-Fructose 1,6-bisphosphate. Diphosphate + D-Fructose 6-phosphate <=> Orthophosphate + D-Fructose 1,6-bisphosphate (R00764, EC 2.7.1.90). Catalysed by ATP-dependent phosphofructokinase / diphosphate-dependent phosphofructokinase: ELD05_09310.
  alpha-D-Glucose 6-phosphate <=> beta-D-Fructose 6-phosphate (R02740, EC 5.3.1.9). Catalysed by glucose/mannose-6-phosphate isomerase: ELD05_02875.
  alpha-D-Ribose 1-phosphate <=> D-Ribose 5-phosphate (R01057, EC 5.4.2.7). Catalysed by phosphopentomutase: ELD05_09065.
  2-Deoxy-D-ribose 1-phosphate <=> 2-Deoxy-D-ribose 5-phosphate (R02749, EC 5.4.2.7). Catalysed by phosphopentomutase: ELD05_09065.
  2-Deoxy-D-ribose 5-phosphate <=> D-Glyceraldehyde 3-phosphate. 2-Deoxy-D-ribose 5-phosphate <=> D-Glyceraldehyde 3-phosphate + Acetaldehyde (R01066, EC 4.1.2.4). Catalysed by deoxyribose-phosphate aldolase: deoC (ELD05_09070).

## Modules complete in this genome
  Glucuronate degradation, glucuronate => pyruvate + glyceraldehyde-3P (M00061)
  PRPP biosynthesis, ribose-5P => PRPP (M00005)
  Pentose phosphate pathway, non-oxidative phase, fructose-6P => ribose-5P (M00007)
